Organism: Jezberella montanilacus. Proteins placed by automatic annotation (unreviewed entries).

Sub-pathway: D-ribose 5-phosphate from D-ribulose 5-phosphate (non-oxidative stage)
Step 1 of 1: ribose-5-phosphate isomerase (EC 5.3.1.6). Genes: rpiA (BCM14_2198, A0A2T0XDN7)
  aldehydo-D-ribose 5-phosphate = D-ribulose 5-phosphate [RHEA:14657]

Sub-pathway: D-glyceraldehyde 3-phosphate and beta-D-fructose 6-phosphate from D-ribose 5-phosphate and D-xylulose 5-phosphate (non-oxidative stage)
Step 2 of 3: transaldolase (EC 2.2.1.2). Genes: tal (BCM14_0996, A0A2T0XKT9)
  D-sedoheptulose 7-phosphate + D-glyceraldehyde 3-phosphate = D-erythrose 4-phosphate + beta-D-fructose 6-phosphate [RHEA:17053]

Pathway: pentose phosphate pathway (carbohydrate degradation) in Jezberella montanilacus.
